Caffeine metabolism - Rhinichthys klamathensis goyatoka (western speckled dace)
KEGG pathway rkg00232
Organism: Rhinichthys klamathensis goyatoka (western speckled dace) (Eukaryotes > Animals > Fishes > Cypriniformes)
The steps and any description are KEGG's general ones. This genome's genes are matched to them by orthology.
Class: Metabolism > Biosynthesis of other secondary metabolites

## Reactions
1-Methylxanthine => 1-Methyluric acid. 1-Methylxanthine + H2O + Oxygen <=> 1-Methyluric acid + Hydrogen peroxide (R07942, EC 1.17.3.2). Catalysed by xanthine dehydrogenase/oxidase: xdh (130076934).
1,3,7-Trimethyluric acid => 3,6,8-Trimethylallantoin. 1,3,7-Trimethyluric acid + Oxygen + 2 H2O <=> 3,6,8-Trimethylallantoin + CO2 + Hydrogen peroxide (R07981, EC 1.7.3.3). Catalysed by urate oxidase: uox (130078095).
1,7-Dimethylxanthine <=> 5-Acetylamino-6-formylamino-3-methyluracil (R07940, EC 2.3.1.5). Catalysed by arylamine N-acetyltransferase: 130069731, zgc:101040 (130077737).
1,7-Dimethylxanthine => 1,7-Dimethyluric acid. 1,7-Dimethylxanthine + Oxygen + H2O <=> 1,7-Dimethyluric acid + Hydrogen peroxide (R07977, EC 1.17.3.2). Catalysed by xanthine dehydrogenase/oxidase: xdh.
Theobromine => 3,7-Dimethyluric acid. Theobromine + H2O + Oxygen <=> 3,7-Dimethyluric acid + Hydrogen peroxide (R07978, EC 1.17.3.2). Catalysed by xanthine dehydrogenase/oxidase: xdh.
7-Methylxanthine => 7-Methyluric acid. 7-Methylxanthine + Oxygen + H2O <=> 7-Methyluric acid + Hydrogen peroxide (R07979, EC 1.17.3.2). Catalysed by xanthine dehydrogenase/oxidase: xdh.
